MapMan bin: Lipid metabolism > fatty acid biosynthesis > mitochondrial fatty acid synthase (mtFAS) system > malonyl-CoA:ACP transacylase (MCAT)
Species: Brassica napus
Database: MapMan bin assignment (PLAZA 5.0)
Identifier: 5.1.5.4
Parent bin: Lipid metabolism > fatty acid biosynthesis > mitochondrial fatty acid synthase (mtFAS) system

Genes assigned to this bin (6):
A03p16880, A04p22970, A05p15240, C03p19860, C04p20390, C04p59110
